A KEGG organism pathway
Organism: Mixta gaviniae (Prokaryotes > Bacteria > Enterobacteria > Mixta)
Projected from a reference pathway through KEGG orthologs, so not all of it need apply to this organism.

Reactions:
D-Glucose 1-phosphate => dTDP-glucose. dTTP + D-Glucose 1-phosphate <=> Diphosphate + dTDP-glucose (R02328, EC 2.7.7.24). Catalysed by glucose-1-phosphate thymidylyltransferase: rfbA (C2E15_12755), rfbA (C2E15_20345).
dTDP-glucose => dTDP-4-oxo-6-deoxy-D-glucose. dTDP-glucose <=> dTDP-4-oxo-6-deoxy-D-glucose + H2O (R06513, EC 4.2.1.46). Catalysed by dTDP-glucose 4,6-dehydratase: rfbB (C2E15_20350).

Compounds on the reference map, across all species:
D-Glucose 1-phosphate; dTDP-glucose; dTDP-4-amino-4,6-dideoxy-D-glucose; Acarbose; dTDP-4-oxo-6-deoxy-D-glucose; Validamycin A; 2-epi-5-epi-Valiolone; 2-epi-5-epi-Valiolone 7-phosphate; 5-epi-Valiolone 7-phosphate; 5-epi-Valiolone; 2-Keto-5-epi-valiolone; Valienone; Valienone 7-phosphate; Salbostatin; Cetoniacytone A; Validoxylamine A; alpha-D-Sedoheptulopyranose 7-phosphate; Acarbose 7IV-phosphate; 5-epi-Valiolol 7-phosphate; 1-epi-Valienol 7-phosphate; 1,7-Diphospho-1-epi-valienol; NDP-1-epi-valienol 7-phosphate; dTDP-acarviose-7-phosphate; 1-epi-Valienol 1-phosphate; NDP-1-epi-valienol; Salbostatin 6'-phosphate; Validamine 7-phosphate; Validone 7-phosphate; Validoxylamine A 7'-phosphate; 2-Amino-5-epi-valiolone; 2-Aminovalienone; Cetoniacytone B; Validamycin B; Valienol 1-phosphate; GDP-valienol; Valienol 7-phosphate

Name of this pathway: Acarbose and validamycin biosynthesis - Mixta gaviniae
KEGG pathway pgz00525
Class: Metabolism > Biosynthesis of other secondary metabolites

Related pathways:
Pentose phosphate pathway; Amino sugar and nucleotide sugar metabolism
